Organism: Entamoeba invadens IP1. Proteins placed by automatic annotation (unreviewed entries).

Other members. Genes: EIN_399960 (A0A0A1UDS0)

Pathway: FMN biosynthesis (cofactor biosynthesis) in Entamoeba invadens IP1.
